L-rhamnose metabolism in Vibrio eleionomae

Class: Carbohydrate metabolism. Proteins placed by automatic annotation (unreviewed entries).

Member: L-rhamnose mutarotase (EC 5.1.3.32). Genes: rhaM (F9817_20970, A0A7X4LP88)
  alpha-L-rhamnose = beta-L-rhamnose [RHEA:25584]
